Pathway: Oxidative phosphorylation - Herbaspirillum rubrisubalbicans
KEGG pathway hrb00190
Organism: Herbaspirillum rubrisubalbicans (Prokaryotes > Bacteria > Betaproteobacteria > Herbaspirillum)
Genes are placed on KEGG's reference pathway by orthology. The organism may not use every step.
Class: Metabolism > Energy metabolism

Reactions:
- Succinate + Quinone => Fumarate + Hydroquinone. Quinone + Succinate <=> Hydroquinone + Fumarate (R02164, EC 1.3.5.1). Catalysed by succinate dehydrogenase flavoprotein subunit: sdhA (Hrubri_2997); succinate dehydrogenase iron-sulfur subunit: sdhB (Hrubri_2996); succinate dehydrogenase cytochrome b subunit: sdhC (Hrubri_2999); succinate dehydrogenase membrane anchor subunit: Hrubri_2998.
- Ubiquinone + NADH + H+ => Ubiquinol + NAD+. Ubiquinone + NADH + H+ + 4 H+ <=> Ubiquinol + NAD+ + 4 H+ (R11945, EC 7.1.1.2). Catalysed by NADH-quinone oxidoreductase subunit A: nuoA (Hrubri_1639); NADH-quinone oxidoreductase subunit B: nuoB (Hrubri_1640); NADH-quinone oxidoreductase subunit C: nuoC (Hrubri_1641); NADH-quinone oxidoreductase subunit D: nuoD (Hrubri_1642); NADH-quinone oxidoreductase subunit E: nuoE (Hrubri_1643); NADH-quinone oxidoreductase subunit F: nuoF (Hrubri_1644); NADH-quinone oxidoreductase subunit G: nuoG (Hrubri_1645); NADH-quinone oxidoreductase subunit H: nuoH (Hrubri_1646); NADH-quinone oxidoreductase subunit I: nuoI (Hrubri_1647); NADH-quinone oxidoreductase subunit J: nuoJ (Hrubri_1648); NADH-quinone oxidoreductase subunit K: nuoK (Hrubri_1649); NADH-quinone oxidoreductase subunit L: nuoL (Hrubri_1650); NADH-quinone oxidoreductase subunit M: nuoM (Hrubri_1651); NADH-quinone oxidoreductase subunit N: nuoN (Hrubri_1652).

Other genes on the map:
- ndh (Hrubri_1627): NADH dehydrogenase protein [K03885; EC 1.6.5.9]
- petA (Hrubri_4010): transmembrane ubiquinol-cytochrome C reductase (Iron-sulfur subunit) oxidoreductase protein [K00411; EC 7.1.1.8]
- petB (Hrubri_4009): cytochrome b subunit protein [K00412]
- petC (Hrubri_4008): cytochrome c1 precursor transmembrane protein [K00413]
- ctaB (Hrubri_4084): protoheme IX farnesyltransferase (heme O synthase) transmembrane protein [K02257; EC 2.5.1.141]
- cyoD (Hrubri_2183): ubiquinol oxidase subunit IV protein [K02300]
- coxC (Hrubri_4089): cytochrome c oxidase subunit III protein [K02276; EC 7.1.1.9]
- coxA (Hrubri_4093): cytochrome c oxidase polypeptide I (cytochrome aa3 subunit 1) transmembrane protein [K02274; EC 7.1.1.9]
- coxB (Hrubri_4094): cytochrome c oxidase polypeptide II precursor (cytochrome aa3 subunit 2) protein [K02275; EC 7.1.1.9]
- coxG (Hrubri_4091): cytochrome C oxidase assembly protein [K02258]
- ctaA (Hrubri_4085): heme O oxygenase (cytochrome aa3-controlling) transmembrane protein [K02259; EC 1.17.99.9]
- fixN (Hrubri_3216): cbb3-type cytochrome c oxidase, subunit I transmembrane protein [K00404; EC 7.1.1.9]
- fixO (Hrubri_3215): cbb3-type cytochrome c oxidase, subunit II transmembrane protein [K00405]
- Hrubri_3214: hypothetical protein [K00407]
- fixP (Hrubri_3213): cbb3-type cytochrome c oxidase subunit III transmembrane protein [K00406]
- cyoC (Hrubri_2182): cytochrome o ubiquinol oxidase subunit III protein [K02299]
- cyoB (Hrubri_2181): cytochrome o ubiquinol oxidase subunit I protein [K02298; EC 7.1.1.3]
- cyoA (Hrubri_2180): cytochrome o ubiquinol oxidase subunit II protein [K02297; EC 7.1.1.3]
- cydA (Hrubri_3073): cytochrome bd-type quinol oxidase, subunit 1, protein [K00425; EC 7.1.1.7]
- cydB (Hrubri_3074): cytochrome bd-type quinol oxidase, subunit 2, protein [K00426; EC 7.1.1.7]
- ybgT (Hrubri_3075): YbgT-like protein [K00424; EC 7.1.1.7]
- Hrubri_0917: cytochrome c551/c552 transmembrane protein [K08738]
- Hrubri_4558: cytochrome c2 protein [K08738]
- atpA (Hrubri_4292): F0F1-type ATP synthase, alpha subunit protein [K02111; EC 7.1.2.2, 7.2.2.1]
- atpD (Hrubri_4290): F0F1-type ATP synthase subunit beta [K02112; EC 7.1.2.2, 7.2.2.1]
- atpG (Hrubri_4291): F0F1-type ATP synthase, gamma subunit protein [K02115]
- atpH (Hrubri_4293): F0F1-type ATP synthase, delta subunit [K02113]
- atpC (Hrubri_4289): F0F1-type ATP synthase, epsilon subunit protein [K02114]
- atpB (Hrubri_4296): F0F1-type ATP synthase, subunit a protein [K02108]
- atpF (Hrubri_4294): F0F1-type ATP synthase, subunit b protein [K02109]
- atpE (Hrubri_4295): F0F1-type ATP synthase subunit c [K02110]
- ppa (Hrubri_2943): inorganic pyrophosphatase protein [K01507; EC 3.6.1.1]
- ppk (Hrubri_1070): polyphosphate kinase protein [K00937; EC 2.7.4.1]
- ppk2 (Hrubri_3760): polyphosphate kinase 2 [K22468; EC 2.7.4.34]

Modules complete in this genome:
- Cytochrome c oxidase, cbb3-type (M00156)
- Cytochrome bd ubiquinol oxidase (M00153)
- NADH:quinone oxidoreductase, prokaryotes (M00144)
- Succinate dehydrogenase, prokaryotes (M00149)
- Cytochrome bc1 complex respiratory unit (M00151)
- Cytochrome c oxidase, prokaryotes (M00155)
- Cytochrome o ubiquinol oxidase (M00417)
- F-type ATPase, prokaryotes and chloroplasts (M00157)
